# Zcchc14
Organism: Mus musculus (translated from human by orthology)
Identifier: Q8VIG0
Protein name: Zinc finger CCHC domain-containing protein 14

Regulation collected from pathway and interaction resources:
- Ar (Androgen receptor) regulates transcription of Zcchc14 [HTRIdb; PMID 20610535]
- Foxp3 (Forkhead box protein P3) regulates transcription of Zcchc14 [HTRIdb; PMID 20554955]
- Binding partners, no direction known: Nfic [HPRD, SPIKE; PMID 16189514]